L-glutamate degradation IV

Organism: Amaranthus hypochondriacus
Source: AhypochondriacusCyc enzyme list, placed on PMN pathways by enzyme name (computationally predicted pathway/genome database)

Reaction steps:
1. L-glutamate + H+ => 4-aminobutanoate + CO2 (EC 4.1.1.15; GLUTDECARBOX-RXN)
   enzyme: glutamate decarboxylase A, encoded by AH001009, AH002195, AH000895, AH018477, AH021227, AH006263, AH006265, AH003401
2. 4-aminobutanoate + 2-oxoglutarate => succinate semialdehyde + L-glutamate (EC 2.6.1.19; GABATRANSAM-RXN)
   enzyme: 4-aminobutyrate aminotransferase, encoded by AH006302
3. H+ + NADPH + succinate semialdehyde => NADP+ + 4-hydroxybutanoate (EC 1.1.1; RXN-11002)
   enzyme: succinate semialdehyde reductase (NADPH), encoded by AH017860, AH007867
4. 4-aminobutanoate + pyruvate => succinate semialdehyde + L-alanine (EC 2.6.1.96; RXN-6902)
   enzyme: gamma aminobutyrate transaminase, encoded by AH006301, AH006302
   follows step 1
5. succinate semialdehyde + H2O + NAD+ => succinate + NADH + 2 H+ (EC 1.2.1.24; SUCCINATE-SEMIALDEHYDE-DEHYDROGENASE-RXN)
   enzyme: succinate semialdehyde dehydrogenase (NAD+), encoded by AH002643
   follows step 2

Genes (13): AH001009, AH002195, AH000895, AH018477, AH021227, AH006263, AH006265, AH003401, AH006302, AH017860, AH007867, AH006301, AH002643

Identifier: PWY-4321
Synonyms: GABA shunt; 4-aminobutyrate shunt; γ-aminobutyrate shunt
Pathway class: L-glutamate Degradation
Evidence in the reference record: computational

Summary (from the reference record of this pathway):
4-aminobutanoate (GABA) is the major inhibitory neurotransmitter in the mammalian brain. Recent findings suggest that GABA has a role as a signal molecule in plants as well [PMID 15003233]. In both animals and plants GABA is produced by the cytosolic enzyme glutamate decarboxylase. GABA is degraded to succinate by the enzymes γ-aminobutyrate transaminase and NAD-dependent succinate semialdehyde dehydrogenase. The transamination of (GABA) with 2-oxoglutarate to form succinate semialdehyde was first discovered in mammalian brain [PMID 13044808]. The action of these three enzymes combined defines a short pathway known as the GABA shunt, since it channels glutamate into the the TCA cycle I (prokaryotic) bypassing two steps of that cycle. This eukaryotic pathway starts at the cytosol, where GABA is formed from glutamate. GABA then enters the mytochondrion, where the other two enzymes operate [PMID 15003233]. An alternative route of converting succinic semialdehyde is via the cytosolic enzyme γ-hydroxybutyrate dehydrogenase. The role of the alternative product 4-hydroxybutyrate in plants is unclear. While mammals only have 2-oxoglutarate-dependent GABA-transaminase (see GABA shunt), both 2-oxoglutarate-dependent and pyruvate-dependent GABA-transaminase activities have been detected in crude plant extracts. The physiological roles and significance of this pathway include: 1) Assimilates carbons from glutamate to succinate which then enters the TCA cycle and thus functions as part of the mechanism plants use to maintain the carbon-nitrogen balance; 2) Protects plants from oxidative stress by providing the mitochondrial respiratory chain with NADH and succinate, generated in the succinic semialdehyde dehydrogenase reaction; 3) Glutamate decarboxylase (GAD) is activated by acidic pH, and that the reaction catalyzed by GAD removes protons suggesting the pathway may also regulate the cytosolic pH balance; 4) The intermediate metabolite γ-aminobutyrate (GABA) is speculated to function as a nitrogen storage form, a deterrent of plant pathogen, an osmo-regulator, and a plant signal molecule involved in pollen tube growth. For a comprehensive review see [PMID 15003233].
